# Phenylalanine metabolism - Microbacterium aurugineum
KEGG pathway maug00360
Organism: Microbacterium aurugineum (Prokaryotes > Bacteria > Actinomycetota > Microbacterium)
Genes are placed on KEGG's reference pathway by orthology. The organism may not use every step.
Class: Metabolism > Amino acid metabolism

[Phenylacetate degradation, phenylaxetate => acetyl-CoA/succinyl-CoA (module M00878, partly present)]
1. Phenylacetic acid => Phenylacetyl-CoA. ATP + Phenylacetic acid + CoA <=> AMP + Diphosphate + Phenylacetyl-CoA (R02539, EC 6.2.1.30). Catalysed by phenylacetate-CoA ligase: paaF (KV397_11755).
2. Phenylacetyl-CoA => 2-(1,2-Epoxy-1,2-dihydrophenyl)acetyl-CoA. Phenylacetyl-CoA + Oxygen + NADPH + H+ <=> 2-(1,2-Epoxy-1,2-dihydrophenyl)acetyl-CoA + H2O + NADP+ (R09838, EC 1.14.13.149). Catalysed by ring-1,2-phenylacetyl-CoA epoxidase subunit PaaA: paaA (KV397_11800); ring-1,2-phenylacetyl-CoA epoxidase subunit PaaB: paaB (KV397_11805); ring-1,2-phenylacetyl-CoA epoxidase subunit PaaC: paaC (KV397_11810); ring-1,2-phenylacetyl-CoA epoxidase subunit PaaD: paaJ (KV397_11815); ring-1,2-phenylacetyl-CoA epoxidase subunit PaaE: paaK (KV397_11820).
3. 2-(1,2-Epoxy-1,2-dihydrophenyl)acetyl-CoA <=> 2-Oxepin-2(3H)-ylideneacetyl-CoA (R09837, EC 5.3.3.18). Catalysed by 2-(1,2-epoxy-1,2-dihydrophenyl)acetyl-CoA isomerase: KV397_12910.
4. 2-Oxepin-2(3H)-ylideneacetyl-CoA => 3-Oxo-5,6-dehydrosuberyl-CoA semialdehyde. 2-Oxepin-2(3H)-ylideneacetyl-CoA + H2O <=> 3-Oxo-5,6-dehydrosuberyl-CoA semialdehyde (R09836, EC 3.3.2.12). Catalysed by oxepin-CoA hydrolase / 3-oxo-5,6-dehydrosuberyl-CoA semialdehyde dehydrogenase: paaZ (KV397_11745).
5. 3-Oxo-5,6-dehydrosuberyl-CoA semialdehyde => 3-Oxo-5,6-dehydrosuberyl-CoA. 3-Oxo-5,6-dehydrosuberyl-CoA semialdehyde + NADP+ + H2O <=> 3-Oxo-5,6-dehydrosuberyl-CoA + NADPH + H+ (R09820, EC 1.2.1.91). Catalysed by oxepin-CoA hydrolase / 3-oxo-5,6-dehydrosuberyl-CoA semialdehyde dehydrogenase: paaZ.
6. 3-Oxo-5,6-dehydrosuberyl-CoA => 5-Carboxy-2-pentenoyl-CoA. 3-Oxo-5,6-dehydrosuberyl-CoA + CoA <=> 5-Carboxy-2-pentenoyl-CoA + Acetyl-CoA (R09839, EC 2.3.1.223). Catalysed by 2-(1,2-epoxy-1,2-dihydrophenyl)acetyl-CoA isomerase: KV397_12910.
7. 5-Carboxy-2-pentenoyl-CoA => (3S)-3-Hydroxyadipyl-CoA. 5-Carboxy-2-pentenoyl-CoA + H2O <=> (3S)-3-Hydroxyadipyl-CoA (R06942, EC 4.2.1.17). Catalysed by enoyl-CoA hydratase: KV397_01995.
8. (3S)-3-Hydroxyadipyl-CoA => 3-Oxoadipyl-CoA. (3S)-3-Hydroxyadipyl-CoA + NAD+ <=> 3-Oxoadipyl-CoA + NADH + H+ (R06941, EC 1.1.1.157). Catalysed by 3-hydroxybutyryl-CoA dehydrogenase: KV397_03205, KV397_11740.
9. 3-Oxoadipyl-CoA => Succinyl-CoA. Reaction R00829. No gene is listed for this step.

[Further reactions]
* trans-Cinnamate => cis-3-(3-Carboxyethenyl)-3,5-cyclohexadiene-1,2-diol. trans-Cinnamate + Oxygen + NADH + H+ <=> cis-3-(3-Carboxyethenyl)-3,5-cyclohexadiene-1,2-diol + NAD+ (R06783, EC 1.14.12.19). Catalysed by 3-phenylpropionate/trans-cinnamate dioxygenase ferredoxin component: KV397_07185.
* 2-Hydroxy-2,4-pentadienoate => 4-Hydroxy-2-oxopentanoate. 2-Hydroxy-2,4-pentadienoate + H2O <=> 4-Hydroxy-2-oxopentanoate (R02601, EC 4.2.1.80). Catalysed by 2-keto-4-pentenoate hydratase: KV397_17150.
* 4-Hydroxy-2-oxopentanoate => Acetaldehyde. Acetaldehyde + Pyruvate <=> 4-Hydroxy-2-oxopentanoate (R00750, EC 4.1.3.39). Catalysed by 4-hydroxy 2-oxovalerate aldolase: dmpG (KV397_17140).
* Acetaldehyde <=> Acetyl-CoA. Acetaldehyde + CoA + NAD+ <=> Acetyl-CoA + NADH + H+ (R00228, EC 1.2.1.10). Catalysed by acetaldehyde dehydrogenase: KV397_17145.
* Phenylpropanoate => cis-3-(Carboxy-ethyl)-3,5-cyclo-hexadiene-1,2-diol. Phenylpropanoate + Oxygen + NADH + H+ <=> cis-3-(Carboxy-ethyl)-3,5-cyclo-hexadiene-1,2-diol + NAD+ (R06782, EC 1.14.12.19). Catalysed by 3-phenylpropionate/trans-cinnamate dioxygenase ferredoxin component: KV397_07185.
* Phenylacetyl-CoA => Phenylacetic acid. Phenylacetyl-CoA + H2O <=> Phenylacetic acid + CoA (R09840, EC 3.1.2.-). Catalysed by acyl-CoA thioesterase: paaI (KV397_11760).
* Phenylpyruvate <=> L-Phenylalanine. L-Phenylalanine + 2-Oxoglutarate <=> Phenylpyruvate + L-Glutamate (R00694, EC 2.6.1.1, 2.6.1.9). Catalysed by aspartate aminotransferase: KV397_03725; histidinol-phosphate aminotransferase: KV397_00480, KV397_05600.
* 2-Phenylacetamide => Phenylacetic acid. 2-Phenylacetamide + H2O <=> Phenylacetic acid + Ammonia (R02540, EC 3.5.1.4). Catalysed by amidase: KV397_02930.
* Phenethylamine <=> Phenylacetaldehyde. Phenethylamine + Oxygen + H2O <=> Phenylacetaldehyde + Ammonia + Hydrogen peroxide (R02613, EC 1.4.3.21). Catalysed by primary-amine oxidase: KV397_00820, KV397_11565, KV397_12090.
